Oxidative phosphorylation in Botrytis paeoniae

Class: Energy metabolism. Proteins placed by automatic annotation (unreviewed entries).

Other members. Genes: BPAE_0177g00190 (A0A4Z1FCK1), BPAE_0076g00050 (A0A4Z1FLA3), BPAE_0031g00540 (A0A4Z1FWY1)
